Organism: Acer truncatum
Source: MapMan bin assignment (PLAZA 5.0)

Base-exchange pathway (1):
Atru.chr11.329

MapMan bin: Lipid metabolism > glycerolipid biosynthesis > phosphatidylserine
Identifier: 5.2.6
Parent bin: Lipid metabolism > glycerolipid biosynthesis
Child terms with annotated genes: Lipid metabolism > glycerolipid biosynthesis > phosphatidylserine > base-exchange pathway (1)
